One subsystem of AGORA2 Adlercreutzia equolifaciens ERR2221192, a genome-scale metabolic model of Adlercreutzia equolifaciens ERR2221192, version 2.01: 149 reactions and 15 genes (part 2 of 2).

- CTP + H+ + 1,2-diisotetradecanoyl-sn-glycerol 3-phosphate (12-methyl-tridecanoyl, iso-C14) → CDP-1,2-diisotetradecanoylglycerol (12-methyl-tridecanoyl, iso-C14) + Diphosphate in the cytosol. isotetradecanoyl-phosphatidate cytidylyltransferase (EC 2.7.7.41), encoded by ERR2221192.contigs.RAST.CDS.925.
- CDP-1,2-diisotetradecanoylglycerol (12-methyl-tridecanoyl, iso-C14) + Glycerol 3-phosphate → CMP + H+ + Phosphatidylglycerophosphate (12-methyltridecanoyl, iso-C14) in the cytosol. isotetradecanoyl-CDPdiacylglycerolsn-glycerol-3-phosphate 3-phosphatidyltransferase (EC 2.7.8.5), encoded by ERR2221192.contigs.RAST.CDS.509 or ERR2221192.contigs.RAST.CDS.1553.
- H2O + Phosphatidylglycerophosphate (12-methyltridecanoyl, iso-C14) → Phosphatidylglycerol (12-methyltridecanoyl, iso-C14) + phosphate in the cytosol. isotetradecanoyl-Phosphatidylglycerophosphate phosphohydrolase (EC 3.1.3.27), encoded by ERR2221192.contigs.RAST.CDS.1605.
- Glycerol 3-phosphate + H+ + fa3coa,Iso-C15:0 CoA Isopentadecanoyl-CoA → 1-isopentadecanoyl-sn-glycerol 3-phosphate (13-methyl-tetradecanoyl, iso-C15) + CoA in the cytosol. isopentadecanoyl-glycerol-3-phosphate O-acyltransferase (EC 2.3.1.15), encoded by ERR2221192.contigs.RAST.CDS.2034 and ERR2221192.contigs.RAST.CDS.2053.
- 1-isopentadecanoyl-sn-glycerol 3-phosphate (13-methyl-tetradecanoyl, iso-C15) + fa3coa,Iso-C15:0 CoA Isopentadecanoyl-CoA → CoA + H+ + 1,2-diisopentadecanoyl-sn-glycerol 3-phosphate (13-methyl-tetradecanoyl, iso-C15) in the cytosol. isopentadecanoyl-1-acylglycerol-3-phosphate O-acyltransferase (EC 2.3.1.51), encoded by ERR2221192.contigs.RAST.CDS.2030.
- CTP + H+ + 1,2-diisopentadecanoyl-sn-glycerol 3-phosphate (13-methyl-tetradecanoyl, iso-C15) → CDP-1,2-diisopentadecanoylglycerol (13-methyl-tetradecanoyl, iso-C15) + Diphosphate in the cytosol. isopentadecanoyl-phosphatidate cytidylyltransferase (EC 2.7.7.41), encoded by ERR2221192.contigs.RAST.CDS.925.
- CDP-1,2-diisopentadecanoylglycerol (13-methyl-tetradecanoyl, iso-C15) + Glycerol 3-phosphate → CMP + H+ + Phosphatidylglycerophosphate (13-methyltetradecanoyl, iso-C15) in the cytosol. isopentadecanoyl-CDPdiacylglycerolsn-glycerol-3-phosphate 3-phosphatidyltransferase (EC 2.7.8.5), encoded by ERR2221192.contigs.RAST.CDS.1553 or ERR2221192.contigs.RAST.CDS.509.
- H2O + Phosphatidylglycerophosphate (13-methyltetradecanoyl, iso-C15) → Phosphatidylglycerol (13-methyltetradecanoyl, iso-C15) + phosphate in the cytosol. isopentadecanoyl-Phosphatidylglycerophosphate phosphohydrolase (EC 3.1.3.27), encoded by ERR2221192.contigs.RAST.CDS.1605.
- Glycerol 3-phosphate + H+ + fa6coa,Iso-C16:0 CoA Isohexadecanoyl-CoA → 1-isohexadecanoyl-sn-glycerol 3-phosphate (14-methyl-pentadecanoyl, iso-C16) + CoA in the cytosol. isohexadecanoyl-glycerol-3-phosphate O-acyltransferase (EC 2.3.1.15), encoded by ERR2221192.contigs.RAST.CDS.2053 and ERR2221192.contigs.RAST.CDS.2034.
- 1-isohexadecanoyl-sn-glycerol 3-phosphate (14-methyl-pentadecanoyl, iso-C16) + fa6coa,Iso-C16:0 CoA Isohexadecanoyl-CoA → CoA + H+ + 1,2-diisohexadecanoyl-sn-glycerol 3-phosphate (14-methyl-pentadecanoyl, iso-C16) in the cytosol. isohexadecanoyl-1-acylglycerol-3-phosphate O-acyltransferase (EC 2.3.1.51), encoded by ERR2221192.contigs.RAST.CDS.2030.
- CTP + H+ + 1,2-diisohexadecanoyl-sn-glycerol 3-phosphate (14-methyl-pentadecanoyl, iso-C16) → CDP-1,2-diisohexadecanoylglycerol (14-methyl-pentadecanoyl, iso-C16) + Diphosphate in the cytosol. isohexadecanoyl-phosphatidate cytidylyltransferase (EC 2.7.7.41), encoded by ERR2221192.contigs.RAST.CDS.925.
- CDP-1,2-diisohexadecanoylglycerol (14-methyl-pentadecanoyl, iso-C16) + Glycerol 3-phosphate → CMP + H+ + Phosphatidylglycerophosphate (14-methylpentadecanoyl, iso-C16) in the cytosol. isohexadecanoyl-CDPdiacylglycerolsn-glycerol-3-phosphate 3-phosphatidyltransferase (EC 2.7.8.5), encoded by ERR2221192.contigs.RAST.CDS.509 or ERR2221192.contigs.RAST.CDS.1553.
- H2O + Phosphatidylglycerophosphate (14-methylpentadecanoyl, iso-C16) → Phosphatidylglycerol (14-methylpentadecanoyl, iso-C16) + phosphate in the cytosol. isohexadecanoyl-Phosphatidylglycerophosphate phosphohydrolase (EC 3.1.3.27), encoded by ERR2221192.contigs.RAST.CDS.1605.
- Glycerol 3-phosphate + fa11coa, Iso-C17:0 CoA Isoheptadecanoyl-CoA → 1-isoheptadecanoyl-sn-glycerol 3-phosphate (15-methyl-hexadecanoyl, iso-C17) + CoA in the cytosol. isoheptadecanoyl-glycerol-3-phosphate O-acyltransferase (EC 2.3.1.15), encoded by ERR2221192.contigs.RAST.CDS.2053 and ERR2221192.contigs.RAST.CDS.2034.
- 1-isoheptadecanoyl-sn-glycerol 3-phosphate (15-methyl-hexadecanoyl, iso-C17) + fa11coa, Iso-C17:0 CoA Isoheptadecanoyl-CoA → CoA + 1,2-diisoheptadecanoyl-sn-glycerol 3-phosphate (15-methyl-hexadecanoyl, iso-C17) in the cytosol. isoheptadecanoyl-1-acylglycerol-3-phosphate O-acyltransferase (EC 2.3.1.51), encoded by ERR2221192.contigs.RAST.CDS.2030.
- CTP + H+ + 1,2-diisoheptadecanoyl-sn-glycerol 3-phosphate (15-methyl-hexadecanoyl, iso-C17) → CDP-1,2-diisoheptadecanoylglycerol (15-methyl-hexadecanoyl, iso-C17) + Diphosphate in the cytosol. isoheptadecanoyl-phosphatidate cytidylyltransferase (EC 2.7.7.41), encoded by ERR2221192.contigs.RAST.CDS.925.
- CDP-1,2-diisoheptadecanoylglycerol (15-methyl-hexadecanoyl, iso-C17) + Glycerol 3-phosphate → CMP + H+ + Phosphatidylglycerophosphate (15-methyl-hexadecanoyl, iso-C17) in the cytosol. isoheptadecanoyl-CDPdiacylglycerolsn-glycerol-3-phosphate 3-phosphatidyltransferase (EC 2.7.8.5), encoded by ERR2221192.contigs.RAST.CDS.1553 or ERR2221192.contigs.RAST.CDS.509.
- H2O + Phosphatidylglycerophosphate (15-methyl-hexadecanoyl, iso-C17) → Phosphatidylglycerol (15-methyl-hexadecanoyl, iso-C17) + phosphate in the cytosol. isoheptadecanoyl-Phosphatidylglycerophosphate phosphohydrolase (EC 3.1.3.27), encoded by ERR2221192.contigs.RAST.CDS.1605.
- CDP-1,2-diisoheptadecanoylglycerol (15-methyl-hexadecanoyl, iso-C17) + L-serine → CMP + H+ + Phosphatidylserine (15-methyl-hexadecanoyl, iso-C17) in the cytosol. isoheptadecanoyl-CDPdiacylglycerol-serine O-phosphatidyltransferase (EC 2.7.8.8), no gene assigned.
- H+ + Phosphatidylserine (15-methyl-hexadecanoyl, iso-C17) → CO2 + Phosphatidylethanolamine (15-methyl-hexadecanoyl, iso-C17) in the cytosol. isoheptadecanoyl-phosphatidylserine decarboxylase (EC 4.1.1.65), no gene assigned.
- CTP + Glycerol 3-phosphate + H+ → CDPglycerol + Diphosphate in the cytosol. glycerol-3-phosphate cytidylyltransferase (EC 2.7.7.39), encoded by ERR2221192.contigs.RAST.CDS.1232.
- Glycerol 3-phosphate + NAD+ ⇌ Dihydroxyacetone phosphate + H+ + NADH in the cytosol. Glycerol-3-Phosphate Dehydrogenase (NAD) (EC 1.1.1.94), encoded by ERR2221192.contigs.RAST.CDS.2035.
- Dihydroxyacetone phosphate + H2O → glycerone + phosphate in the cytosol. Alkaline Phosphatase (EC 3.1.3.1), encoded by ERR2221192.contigs.RAST.CDS.772 or ERR2221192.contigs.RAST.CDS.688.
- Glycerol 3-phosphate + NADP+ → Dihydroxyacetone phosphate + H+ + NADPH in the cytosol. glycerol-3-phosphate dehydrogenase (NADP) (EC 1.1.1.94), encoded by ERR2221192.contigs.RAST.CDS.2035.
- CDP-1,2-dioctadecanoylglycerol + L-serine → CMP + H+ + phosphatidylserine (dioctadecanoyl, n-C18:0) in the cytosol. Phosphatidylserine syntase (n-C18:0) (EC 2.7.8.8), no gene assigned.
- H+ + phosphatidylserine (dioctadecanoyl, n-C18:0) → CO2 + phosphatidylethanolamine (dioctadecanoyl, n-C18:0) in the cytosol. Phosphatidylserine decarboxylase (n-C18:0) (EC 4.1.1.65), no gene assigned.
- 1,2-Diacyl-sn-glycerol (didodecanoyl, n-C12:0) + ATP → ADP + H+ + 1,2-didodecanoyl-sn-glycerol 3-phosphate in the cytosol. diacylglycerol kinase (n-C12:0) (EC 2.7.1.107), encoded by ERR2221192.contigs.RAST.CDS.495.
- 1,2-Diacyl-sn-glycerol (ditetradecanoyl, n-C14:0) + ATP → ADP + H+ + 1,2-ditetradecanoyl-sn-glycerol 3-phosphate in the cytosol. diacylglycerol kinase (n-C14:0) (EC 2.7.1.107), encoded by ERR2221192.contigs.RAST.CDS.495.
- 1,2-Diacyl-sn-glycerol (ditetradec-7-enoyl, n-C14:1) + ATP → ADP + H+ + 1,2-ditetradec-7-enoyl-sn-glycerol 3-phosphate in the cytosol. diacylglycerol kinase (n-C14:1) (EC 2.7.1.107), encoded by ERR2221192.contigs.RAST.CDS.495.
- 1,2-Diacyl-sn-glycerol (dihexadecanoyl, n-C16:0) + ATP → ADP + H+ + 1,2-dihexadecanoyl-sn-glycerol 3-phosphate in the cytosol. diacylglycerol kinase (n-C16:0) (EC 2.7.1.107), encoded by ERR2221192.contigs.RAST.CDS.495.
- 1,2-Diacyl-sn-glycerol (dihexadec-9-enoyl, n-C16:1) + ATP → ADP + H+ + 1,2-dihexadec-9-enoyl-sn-glycerol 3-phosphate in the cytosol. diacylglycerol kinase (n-C16:1) (EC 2.7.1.107), encoded by ERR2221192.contigs.RAST.CDS.495.
- 1,2-Diacyl-sn-glycerol (dioctadecanoyl, n-C18:0) + ATP → ADP + H+ + 1,2-dioctadecanoyl-sn-glycerol 3-phosphate in the cytosol. diacylglycerol kinase (n-C18:0) (EC 2.7.1.107), encoded by ERR2221192.contigs.RAST.CDS.495.
- 1,2-Diacyl-sn-glycerol (dioctadec-11-enoyl, n-C18:1) + ATP → ADP + H+ + 1,2-dioctadec-11-enoyl-sn-glycerol 3-phosphate in the cytosol. diacylglycerol kinase (n-C18:1) (EC 2.7.1.107), encoded by ERR2221192.contigs.RAST.CDS.495.
- 1,2-Dianteisoheptadecanoyl-sn-glycerol + ATP → ADP + H+ + 1,2-dianteisoheptadecanoyl-sn-glycerol 3-phosphate (14-methyl-hexadecanoyl, anteiso-C17) in the cytosol. anteisoheptadecanoyl-Diacylglycerol kinase (EC 2.7.1.107), encoded by ERR2221192.contigs.RAST.CDS.495.
- 1,2-Dianteisopentadecanoyl-sn-glycerol + ATP → ADP + H+ + 1,2-dianteisopentadecanoyl-sn-glycerol 3-phosphate (12-methyl-tetradecanoyl, anteiso-C15) in the cytosol. anteisopentadecanoyl-Diacylglycerol kinase (EC 2.7.1.107), encoded by ERR2221192.contigs.RAST.CDS.495.
- 1,2-Diisoheptadecanoyl-sn-glycerol + ATP → ADP + H+ + 1,2-diisoheptadecanoyl-sn-glycerol 3-phosphate (15-methyl-hexadecanoyl, iso-C17) in the cytosol. isoheptadecanoyl-Diacylglycerol kinase (EC 2.7.1.107), encoded by ERR2221192.contigs.RAST.CDS.495.
- 1,2-Diisohexadecanoyl-sn-glycerol + ATP → ADP + H+ + 1,2-diisohexadecanoyl-sn-glycerol 3-phosphate (14-methyl-pentadecanoyl, iso-C16) in the cytosol. isohexadecanoyl-Diacylglycerol kinase (EC 2.7.1.107), encoded by ERR2221192.contigs.RAST.CDS.495.
- 1,2-Diisopentadecanoyl-sn-glycerol + ATP → ADP + H+ + 1,2-diisopentadecanoyl-sn-glycerol 3-phosphate (13-methyl-tetradecanoyl, iso-C15) in the cytosol. isopentadecanoyl-Diacylglycerol kinase (EC 2.7.1.107), encoded by ERR2221192.contigs.RAST.CDS.495.
- 1,2-Diisotetradecanoyl-sn-glycerol + ATP → ADP + H+ + 1,2-diisotetradecanoyl-sn-glycerol 3-phosphate (12-methyl-tridecanoyl, iso-C14) in the cytosol. isotetradecanoyl-Diacylglycerol kinase (EC 2.7.1.107), encoded by ERR2221192.contigs.RAST.CDS.495.
- 1-Acyl-sn-glycero-3-phosphoethanolamine (n-C12:0) + H2O → laurate + sn-Glycero-3-phosphoethanolamine + H+ in the cytosol. Lysophospholipase L1 (2-acylglycerophosphoethanolamine, n-C12:0) (EC 3.1.1.5), encoded by ERR2221192.contigs.RAST.CDS.1287.
- 1-Acyl-sn-glycero-3-phosphoethanolamine (n-C14:0) + H2O → sn-Glycero-3-phosphoethanolamine + H+ + tetradecanoate (n-C14:0) in the cytosol. Lysophospholipase L1 (2-acylglycerophosphoethanolamine, n-C14:0) (EC 3.1.1.5), encoded by ERR2221192.contigs.RAST.CDS.1287.
- 1-Acyl-sn-glycero-3-phosphoethanolamine (n-C14:1) + H2O → sn-Glycero-3-phosphoethanolamine + H+ + tetradecenoate (n-C14:1) in the cytosol. Lysophospholipase L1 (2-acylglycerophosphoethanolamine, n-C14:1) (EC 3.1.1.5), encoded by ERR2221192.contigs.RAST.CDS.1287.
- 1-Acyl-sn-glycero-3-phosphoethanolamine (n-C16:0) + H2O → sn-Glycero-3-phosphoethanolamine + H+ + Hexadecanoate (n-C16:0) in the cytosol. Lysophospholipase L1 (2-acylglycerophosphoethanolamine, n-C16:0) (EC 3.1.1.5), encoded by ERR2221192.contigs.RAST.CDS.1287.
- 1-Acyl-sn-glycero-3-phosphoethanolamine (n-C16:1) + H2O → sn-Glycero-3-phosphoethanolamine + H+ + Hexadecenoate (n-C16:1) in the cytosol. Lysophospholipase L1 (2-acylglycerophosphoethanolamine, n-C16:1) (EC 3.1.1.5), encoded by ERR2221192.contigs.RAST.CDS.1287.
- 1-Acyl-sn-glycero-3-phosphoethanolamine (n-C18:0) + H2O → sn-Glycero-3-phosphoethanolamine + H+ + octadecanoate (n-C18:0) in the cytosol. Lysophospholipase L1 (2-acylglycerophosphoethanolamine, n-C18:0) (EC 3.1.1.5), encoded by ERR2221192.contigs.RAST.CDS.1287.
- 1-Acyl-sn-glycero-3-phosphoethanolamine (n-C18:1) + H2O → sn-Glycero-3-phosphoethanolamine + H+ + octadecenoate (n-C18:1) in the cytosol. Lysophospholipase L1 (2-acylglycerophosphoethanolamine, n-C18:1) (EC 3.1.1.5), encoded by ERR2221192.contigs.RAST.CDS.1287.
- 1-Acyl-sn-glycero-3-phosphoglycerol (n-C12:0) + H2O → laurate + Glycerophosphoglycerol + H+ in the cytosol. Lysophospholipase L1 (2-acylglycerophosphoglycerol, n-C12:0) (EC 3.1.1.5), encoded by ERR2221192.contigs.RAST.CDS.1287.
- 1-Acyl-sn-glycero-3-phosphoglycerol (n-C14:0) + H2O → Glycerophosphoglycerol + H+ + tetradecanoate (n-C14:0) in the cytosol. Lysophospholipase L1 (2-acylglycerophosphoglycerol, n-C14:0) (EC 3.1.1.5), encoded by ERR2221192.contigs.RAST.CDS.1287.
- 1-Acyl-sn-glycero-3-phosphoglycerol (n-C14:1) + H2O → Glycerophosphoglycerol + H+ + tetradecenoate (n-C14:1) in the cytosol. Lysophospholipase L1 (2-acylglycerophosphoglycerol, n-C14:1) (EC 3.1.1.5), encoded by ERR2221192.contigs.RAST.CDS.1287.
- 1-Acyl-sn-glycero-3-phosphoglycerol (n-C16:0) + H2O → Glycerophosphoglycerol + H+ + Hexadecanoate (n-C16:0) in the cytosol. Lysophospholipase L1 (2-acylglycerophosphoglycerol, n-C16:0) (EC 3.1.1.5), encoded by ERR2221192.contigs.RAST.CDS.1287.
- 1-Acyl-sn-glycero-3-phosphoglycerol (n-C16:1) + H2O → Glycerophosphoglycerol + H+ + Hexadecenoate (n-C16:1) in the cytosol. Lysophospholipase L1 (2-acylglycerophosphoglycerol, n-C16:1) (EC 3.1.1.5), encoded by ERR2221192.contigs.RAST.CDS.1287.
- 1-Acyl-sn-glycero-3-phosphoglycerol (n-C18:0) + H2O → Glycerophosphoglycerol + H+ + octadecanoate (n-C18:0) in the cytosol. Lysophospholipase L1 (2-acylglycerophosphoglycerol, n-C18:0) (EC 3.1.1.5), encoded by ERR2221192.contigs.RAST.CDS.1287.
- 1-Acyl-sn-glycero-3-phosphoglycerol (n-C18:1) + H2O → Glycerophosphoglycerol + H+ + octadecenoate (n-C18:1) in the cytosol. Lysophospholipase L1 (2-acylglycerophosphoglycerol, n-C18:1) (EC 3.1.1.5), encoded by ERR2221192.contigs.RAST.CDS.1287.
- 2-dodecanoyl-sn-glycerol 3-phosphate + H2O → laurate + Glycerol 3-phosphate + 2 H+ in the cytosol. Lysophospholipase L2 (2-acylglycerophosphotidate, n-C12:0) (EC 3.1.1.5), encoded by ERR2221192.contigs.RAST.CDS.1287.
- 2-tetradecanoyl-sn-glycerol 3-phosphate + H2O → Glycerol 3-phosphate + 2 H+ + tetradecanoate (n-C14:0) in the cytosol. Lysophospholipase L2 (2-acylglycerophosphotidate, n-C14:0) (EC 3.1.1.5), encoded by ERR2221192.contigs.RAST.CDS.1287.
- 2-tetradec-7-enoyl-sn-glycerol 3-phosphate + H2O → Glycerol 3-phosphate + 2 H+ + tetradecenoate (n-C14:1) in the cytosol. Lysophospholipase L2 (2-acylglycerophosphotidate, n-C14:1) (EC 3.1.1.5), encoded by ERR2221192.contigs.RAST.CDS.1287.
- 2-hexadecanoyl-sn-glycerol 3-phosphate + H2O → Glycerol 3-phosphate + 2 H+ + Hexadecanoate (n-C16:0) in the cytosol. Lysophospholipase L2 (2-acylglycerophosphotidate, n-C16:0) (EC 3.1.1.5), encoded by ERR2221192.contigs.RAST.CDS.1287.
- 2-hexadec-9-enoyl-sn-glycerol 3-phosphate + H2O → Glycerol 3-phosphate + 2 H+ + Hexadecenoate (n-C16:1) in the cytosol. Lysophospholipase L2 (2-acylglycerophosphotidate, n-C16:1) (EC 3.1.1.5), encoded by ERR2221192.contigs.RAST.CDS.1287.
- 2-octadecanoyl-sn-glycerol 3-phosphate + H2O → Glycerol 3-phosphate + 2 H+ + octadecanoate (n-C18:0) in the cytosol. Lysophospholipase L2 (2-acylglycerophosphotidate, n-C18:0) (EC 3.1.1.5), encoded by ERR2221192.contigs.RAST.CDS.1287.
- 2-octadec-11-enoyl-sn-glycerol 3-phosphate + H2O → Glycerol 3-phosphate + 2 H+ + octadecenoate (n-C18:1) in the cytosol. Lysophospholipase L2 (2-acylglycerophosphotidate, n-C18:1) (EC 3.1.1.5), encoded by ERR2221192.contigs.RAST.CDS.1287.
- 2-Acyl-sn-glycero-3-phosphoethanolamine (n-C12:0) + H2O → laurate + sn-Glycero-3-phosphoethanolamine + H+ in the cytosol. Lysophospholipase L2 (2-acylglycerophosphoethanolamine, n-C12:0) (EC 3.1.1.5), encoded by ERR2221192.contigs.RAST.CDS.1287.
- 2-Acyl-sn-glycero-3-phosphoethanolamine (n-C14:0) + H2O → sn-Glycero-3-phosphoethanolamine + H+ + tetradecanoate (n-C14:0) in the cytosol. Lysophospholipase L2 (2-acylglycerophosphoethanolamine, n-C14:0) (EC 3.1.1.5), encoded by ERR2221192.contigs.RAST.CDS.1287.
- 2-Acyl-sn-glycero-3-phosphoethanolamine (n-C14:1) + H2O → sn-Glycero-3-phosphoethanolamine + H+ + tetradecenoate (n-C14:1) in the cytosol. Lysophospholipase L2 (2-acylglycerophosphoethanolamine, n-C14:1) (EC 3.1.1.5), encoded by ERR2221192.contigs.RAST.CDS.1287.
- 2-Acyl-sn-glycero-3-phosphoethanolamine (n-C16:0) + H2O → sn-Glycero-3-phosphoethanolamine + H+ + Hexadecanoate (n-C16:0) in the cytosol. Lysophospholipase L2 (2-acylglycerophosphoethanolamine, n-C16:0) (EC 3.1.1.5), encoded by ERR2221192.contigs.RAST.CDS.1287.
- 2-Acyl-sn-glycero-3-phosphoethanolamine (n-C16:1) + H2O → sn-Glycero-3-phosphoethanolamine + H+ + Hexadecenoate (n-C16:1) in the cytosol. Lysophospholipase L2 (2-acylglycerophosphoethanolamine, n-C16:1) (EC 3.1.1.5), encoded by ERR2221192.contigs.RAST.CDS.1287.
- 2-Acyl-sn-glycero-3-phosphoethanolamine (n-C18:0) + H2O → sn-Glycero-3-phosphoethanolamine + H+ + octadecanoate (n-C18:0) in the cytosol. Lysophospholipase L2 (2-acylglycerophosphoethanolamine, n-C18:0) (EC 3.1.1.5), encoded by ERR2221192.contigs.RAST.CDS.1287.
- 2-Acyl-sn-glycero-3-phosphoethanolamine (n-C18:1) + H2O → sn-Glycero-3-phosphoethanolamine + H+ + octadecenoate (n-C18:1) in the cytosol. Lysophospholipase L2 (2-acylglycerophosphoethanolamine, n-C18:1) (EC 3.1.1.5), encoded by ERR2221192.contigs.RAST.CDS.1287.
- 2-Acyl-sn-glycero-3-phosphoglycerol (n-C12:0) + H2O → laurate + Glycerophosphoglycerol + H+ in the cytosol. Lysophospholipase L2 (2-acylglycerophosphoglycerol, n-C12:0) (EC 3.1.1.5), encoded by ERR2221192.contigs.RAST.CDS.1287.
- 2-Acyl-sn-glycero-3-phosphoglycerol (n-C14:0) + H2O → Glycerophosphoglycerol + H+ + tetradecanoate (n-C14:0) in the cytosol. Lysophospholipase L2 (2-acylglycerophosphoglycerol, n-C14:0) (EC 3.1.1.5), encoded by ERR2221192.contigs.RAST.CDS.1287.
- 2-Acyl-sn-glycero-3-phosphoglycerol (n-C14:1) + H2O → Glycerophosphoglycerol + H+ + tetradecenoate (n-C14:1) in the cytosol. Lysophospholipase L2 (2-acylglycerophosphoglycerol, n-C14:1) (EC 3.1.1.5), encoded by ERR2221192.contigs.RAST.CDS.1287.
- 2-Acyl-sn-glycero-3-phosphoglycerol (n-C16:0) + H2O → Glycerophosphoglycerol + H+ + Hexadecanoate (n-C16:0) in the cytosol. Lysophospholipase L2 (2-acylglycerophosphoglycerol, n-C16:0) (EC 3.1.1.5), encoded by ERR2221192.contigs.RAST.CDS.1287.
- 2-Acyl-sn-glycero-3-phosphoglycerol (n-C16:1) + H2O → Glycerophosphoglycerol + H+ + Hexadecenoate (n-C16:1) in the cytosol. Lysophospholipase L2 (2-acylglycerophosphoglycerol, n-C16:1) (EC 3.1.1.5), encoded by ERR2221192.contigs.RAST.CDS.1287.
- 2-Acyl-sn-glycero-3-phosphoglycerol (n-C18:0) + H2O → Glycerophosphoglycerol + H+ + octadecanoate (n-C18:0) in the cytosol. Lysophospholipase L2 (2-acylglycerophosphoglycerol, n-C18:0) (EC 3.1.1.5), encoded by ERR2221192.contigs.RAST.CDS.1287.
- 2-Acyl-sn-glycero-3-phosphoglycerol (n-C18:1) + H2O → Glycerophosphoglycerol + H+ + octadecenoate (n-C18:1) in the cytosol. Lysophospholipase L2 (2-acylglycerophosphoglycerol, n-C18:1) (EC 3.1.1.5), encoded by ERR2221192.contigs.RAST.CDS.1287.

Subsystem: Glycerophospholipid metabolism